# Lipid metabolism > glycerolipid biosynthesis > phosphatidylcholine > phospho-base N-methyltransferase

Organism: Saccharum spontaneum
Source: MapMan bin assignment (PLAZA 5.0)

Genes assigned to this bin (8):
Sspon.03G0008370-1P, Sspon.03G0008370-1A, Sspon.03G0008370-2P, Sspon.03G0008370-4D, Sspon.03G0008380-2C, Sspon.03G0008370-3C, Sspon.03G0008380-1A, Sspon.03G0008370-2B

Identifier: 5.2.5.1
Parent bin: Lipid metabolism > glycerolipid biosynthesis > phosphatidylcholine
